MapMan bin: Solute transport > carrier-mediated transport > phosphate transporter (PHT2)
Species: Olea europaea
Database: MapMan bin assignment (PLAZA 5.0)
Identifier: 24.2.17
Parent bin: Solute transport > carrier-mediated transport

Genes assigned to this bin (2):
- Oeu056711.1
- Oeu038630.2
